RNA biosynthesis > RNA polymerase II-dependent transcription > transcription co-activation > MEDIATOR complex > regulatory kinase module > component MED12
Gossypium hirsutum, MapMan bin assignment (PLAZA 5.0)

Identifier: 15.3.4.4.4.1
Parent bin: RNA biosynthesis > RNA polymerase II-dependent transcription > transcription co-activation > MEDIATOR complex > regulatory kinase module

Genes assigned to this bin (4):
- Gohir.A11G088900
- Gohir.D11G093200
- Gohir.D12G111900
- Gohir.A12G108900
